A KEGG organism pathway
Organism: Bythopirellula goksoeyrii (Prokaryotes > Bacteria > Planctomycetota > Bythopirellula)
The steps and any description are KEGG's general ones. This genome's genes are matched to them by orthology.

Genes
trpE (Pr1d_00160): Anthranilate synthase component 1 [K01657; EC 4.1.3.27]
pabA_1 (Pr1d_28090): Aminodeoxychorismate synthase component 2 [K01658; EC 4.1.3.27]
pabA_2 (Pr1d_52900): Aminodeoxychorismate/anthranilate synthase component 2 [K01658; EC 4.1.3.27]
Pr1d_44860: MurG-like transferase [K18101; EC 2.4.1.-]
Pr1d_11140: Long-chain-fatty-acid--CoA ligase FadD15 [K01897; EC 6.2.1.3]
lcfB_2 (Pr1d_23850): Long-chain-fatty-acid--CoA ligase [K01897; EC 6.2.1.3]
crp_3 (Pr1d_18820): cAMP receptor protein [K10914]
ribD (Pr1d_13220): Riboflavin biosynthesis protein RibD [K11752; EC 3.5.4.26, 1.1.1.193]
oppA (Pr1d_17590): Oligopeptide-binding protein OppA precursor [K15580]
dppB (Pr1d_17580): Dipeptide transport system permease protein DppB [K15581]
oppC (Pr1d_17570): Oligopeptide transport system permease protein OppC [K15582]
gsiA (Pr1d_49540): Glutathione import ATP-binding protein GsiA [K02031]
Pr1d_20850: preprotein translocase subunit SecG [K03075]
secY (Pr1d_09760): Protein translocase subunit SecY [K03076]
Pr1d_23300: preprotein translocase subunit YajC [K03210]
Pr1d_29290: preprotein translocase subunit SecA [K03070; EC 7.4.2.8]
Pr1d_38260: preprotein translocase subunit SecA [K03070; EC 7.4.2.8]
ftsY (Pr1d_29880): Signal recognition particle receptor FtsY [K03110]
ffh (Pr1d_22350): Signal recognition particle protein [K03106; EC 3.6.5.4]

Name of this pathway: Quorum sensing - Bythopirellula goksoeyrii
KEGG pathway bgok02024
Class: Cellular Processes > Cellular community - prokaryotes
